# Oxidative phosphorylation - Marinomonas rhizomae
KEGG pathway mrhi00190
Organism: Marinomonas rhizomae (Prokaryotes > Bacteria > other Gammaproteobacteria > Marinomonas)
Derived from the reference map by orthology, which does not show that the pathway is active here.
Only part of this genome's gene assignments is listed here.
Class: Metabolism > Energy metabolism

Reactions
- Succinate + Quinone => Fumarate + Hydroquinone. Quinone + Succinate <=> Hydroquinone + Fumarate (R02164, EC 1.3.5.1). Catalysed by succinate dehydrogenase flavoprotein subunit: KDW99_07325; succinate dehydrogenase cytochrome b subunit: sdhC (KDW99_07315); succinate dehydrogenase membrane anchor subunit: sdhD (KDW99_07320).

Other genes on the map
- cydX (KDW99_06570): cytochrome bd-I ubiquinol oxidase subunit X [K00424; EC 7.1.1.7]
- cydB (KDW99_06565): cytochrome bd ubiquinol oxidase subunit II [K00426; EC 7.1.1.7]
- cydB (KDW99_19025): cytochrome bd ubiquinol oxidase subunit II [K00426; EC 7.1.1.7]
- ppk1 (KDW99_18125): polyphosphate kinase [K00937; EC 2.7.4.1]
- ppa (KDW99_14585): inorganic pyrophosphatase [K01507; EC 3.6.1.1]
- atpB (KDW99_20305): F0F1 ATP synthase subunit A [K02108]
- atpE (KDW99_20300): F-type H+-transporting ATPase subunit c [K02110]
- atpA (KDW99_20285): F-type H+/Na+-transporting ATPase subunit alpha [K02111; EC 7.1.2.2, 7.2.2.1]
- atpD (KDW99_20275): F-type H+/Na+-transporting ATPase subunit beta [K02112; EC 7.1.2.2, 7.2.2.1]
- atpG (KDW99_20280): F-type H+-transporting ATPase subunit gamma [K02115]
- cyoE (KDW99_00405): heme o synthase [K02257; EC 2.5.1.141]
- cyoA (KDW99_00385): cytochrome o ubiquinol oxidase subunit II [K02297; EC 7.1.1.3]
- cyoB (KDW99_00390): cytochrome o ubiquinol oxidase subunit I [K02298; EC 7.1.1.3]
- cyoC (KDW99_00395): cytochrome o ubiquinol oxidase subunit III [K02299]
- cyoD (KDW99_00400): cytochrome o ubiquinol oxidase subunit IV [K02300]

Modules complete in this genome
- Succinate dehydrogenase, prokaryotes (M00149)
- Cytochrome o ubiquinol oxidase (M00417)
- F-type ATPase, prokaryotes and chloroplasts (M00157)
